One subsystem of EMBL GEMs Domibacillus aminovorans DSM 4337, a genome-scale metabolic model of Domibacillus aminovorans DSM 4337: 25 reactions and 17 genes.
The model file names no subsystems; reactions are grouped by the subsystem or pathway that their identifiers have in BiGG, VMH, KEGG or MetaCyc, so a group may be only a fragment of its pathway.

1. 1 2 dihydroxy 3 keto 5 methylthiopentene dioxygenase  2 keto 4 methylthiobutyrate
   O2 + 1 2 dihydroxy 3 keto 5 methylthiopentene → Formate + 2-keto-4-methylthiobutyrate  (cytosol)
   Genes: WP_018394248.1

2. Homoserine O trans acetylase, EC 2.3.1.31
   Acetyl-CoA + L-Homoserine ⇌ Coenzyme A + O Acetyl L homoserine  (cytosol)
   Genes: WP_018392412.1 or WP_018395583.1

3. O acetylhomoserine  thiol  lyase, EC 2.5.1.49
   Hydrogen sulfide + O Acetyl L homoserine → Acetate + H+ + L-Homocysteine  (cytosol)
   Genes: WP_018392412.1 or WP_063975065.1

4. Cystathionine beta synthase, EC 4.2.1.22
   L-Homocysteine + L-Serine → L-Cystathionine + H2O  (cytosol)
   Genes: WP_063974793.1

5. Cystathionine g lyase, EC 4.4.1.1
   L-Cystathionine + H2O → 2-Oxobutanoate + L-Cysteine + Ammonium  (cytosol)
   Genes: WP_018394584.1

6. Metb1, EC 2.5.1.48
   L-Cysteine + O Acetyl L homoserine → Acetate + L-Cystathionine + H+  (cytosol)
   Genes: WP_063975065.1

7. Cystathionine b-lyase, EC 4.4.1.8
   L-Cystathionine + H2O → L-Homocysteine + Ammonium + Pyruvate  (cytosol)
   Genes: WP_018394584.1 or WP_063974621.1

8. Methionine synthase, EC 2.1.1.13
   5-Methyltetrahydrofolate + L-Homocysteine → H+ + L-Methionine + 5,6,7,8-Tetrahydrofolate  (cytosol)
   Genes: WP_063975527.1 or WP_063975556.1

9. Methionine adenosyltransferase, EC 2.5.1.6
   ATP + H2O + L-Methionine → S-Adenosyl-L-methionine + Phosphate + Diphosphate  (cytosol)
   Genes: WP_018394206.1

10. Cytosine 5 methyltransferase, EC 2.1.1.37
   S-Adenosyl-L-methionine + Cytosine ⇌ S-Adenosyl-L-homocysteine + H+ + 5-Methylcytosine  (cytosol)

11. S-adenosylhomocysteine nucleosidase, EC 3.2.2.9
   S-Adenosyl-L-homocysteine + H2O → Adenine + S-Ribosyl-L-homocysteine  (cytosol)
   Genes: WP_018394003.1

12. S-ribosylhomocysteine cleavage enzyme, EC 4.4.1.21
   S-Ribosyl-L-homocysteine → 4,5-dihydroxy-2,3-pentanedione + L-Homocysteine  (cytosol)
   Genes: WP_018394663.1

13. 4,5-dihydroxy-2,3-pentanedione cyclization (spontaneous)
   4,5-dihydroxy-2,3-pentanedione → (2R,4S)-2-methyl-2,4-dihydroxydihydrofuran-3-one  (cytosol)
   Genes: none (spontaneous)

14. (2R,4S)-2-methyl-2,3,3,4-tetrahydroxytetrahydrofuran synthesis (spontaneous)
   H2O + (2R,4S)-2-methyl-2,4-dihydroxydihydrofuran-3-one → (2R,4S)-2-methyl-2,3,3,4-tetrahydroxytetrahydrofuran  (cytosol)
   Genes: none (spontaneous)

15. METS, EC 2.1.1.13
   5-Methyltetrahydrofolate + L-Homocysteine → L-Methionine + 5,6,7,8-Tetrahydrofolate  (cytosol)
   Genes: WP_063975527.1

16. Methionine g lyase, EC 4.4.1.11
   H2O + L-Methionine → 2-Oxobutanoate + Ammonium + Methanethiol  (cytosol)
   Genes: WP_063975065.1

17. Methionine oxidation (spontaneous)
   Hydrogen peroxide + L-Methionine → H2O + L-Methionine Sulfoxide  (cytosol)
   Genes: none (spontaneous)

18. L-methionine-S-oxide reductase, EC 1.8.4.14
   L-Methionine Sulfoxide + Reduced thioredoxin → H2O + L-Methionine + Oxidized thioredoxin  (cytosol)
   Genes: WP_018393688.1 or WP_082860536.1 or (WP_018393822.1 and WP_082860536.1) or (WP_018394107.1 and WP_082860536.1)

19. Methionine oxidation 2 (spontaneous)
   Hydrogen peroxide + L-Methionine → H2O + L-methionine-R-sulfoxide  (cytosol)
   Genes: none (spontaneous)

20. L-methionine-R-sulfoxide reductase, EC 1.8.4.14
   L-methionine-R-sulfoxide + Reduced thioredoxin → H2O + L-Methionine + Oxidized thioredoxin  (cytosol)
   Genes: WP_018393688.1

21. O-succinylhomoserine lyase (L-cysteine), EC 2.5.1.48
   L-Cysteine + O-Succinyl-L-homoserine → L-Cystathionine + H+ + Succinate  (cytosol)
   Genes: WP_018392412.1 or WP_063975065.1

22. Homoserine O-succinyltransferase, EC 2.3.1.46
   L-Homoserine + Succinyl-CoA → Coenzyme A + O-Succinyl-L-homoserine  (cytosol)
   Genes: WP_018395583.1

23. O succinylhomoserine lyase  H2S, EC 2.5.1.-, 2.5.1.48
   Hydrogen sulfide + O-Succinyl-L-homoserine → L-Homocysteine + Succinate  (cytosol)
   Genes: WP_018392175.1

24. O-succinylhomoserine lyase (H2S), EC 2.5.1.48
   Hydrogen sulfide + O-Succinyl-L-homoserine → H+ + L-Homocysteine + Succinate  (cytosol)
   Genes: WP_018392412.1 or WP_063975065.1

25. O succinylhomoserine lyase  elimination   reversible, EC 4.2.99.9
   H2O + O-Succinyl-L-homoserine → 2-Oxobutanoate + H+ + Ammonium + Succinate  (cytosol)
   Genes: WP_018392175.1 or WP_018394584.1 or WP_063975065.1

Genes: WP_018394003.1, WP_018392412.1, WP_063975065.1, WP_018394584.1, WP_063974621.1, WP_063974793.1, WP_018394248.1, WP_018395583.1, WP_018394206.1, WP_063975527.1, WP_063975556.1, WP_018393688.1, WP_082860536.1, WP_018393822.1, WP_018394107.1, WP_018394663.1, WP_018392175.1

Subsystem: Methionine Metabolism